Protein glycosylation in Halapricum salinum

Class: Protein modification. Proteins placed by automatic annotation (unreviewed entries).

Other members. Genes: DV733_01875 (A0A4D6H873), DV733_14250 (A0A4D6HH36), DV733_16010 (A0A4D6HHZ2)
